Organism: Chondromyces crocatus. Proteins placed by automatic annotation (unreviewed entries).

Other members. Genes: CMC5_040790 (A0A0K1EH56)

Pathway: isopentenyl diphosphate biosynthesis via mevalonate pathway (isoprenoid biosynthesis) in Chondromyces crocatus.
